A KEGG organism pathway
Organism: Coccomyxa subellipsoidea (Eukaryotes > Plants > Green algae > Trebouxiophyceae)
Projected from a reference pathway through KEGG orthologs, so not all of it need apply to this organism.

[Interactions and regulation (reference wiring, genes placed by orthology)]
* COCSUDRAFT_29908 [TRPO3] binds COCSUDRAFT_68114 [CPSF6_7].
* COCSUDRAFT_68114 [CPSF6_7] binds COCSUDRAFT_29908 [TRPO3].
* COCSUDRAFT_21937 [RAN] binds COCSUDRAFT_66704 [XPO1].

[Genes]
* COCSUDRAFT_14348: hypothetical protein [K22544; EC 3.1.5.-]
* COCSUDRAFT_54370: parvulin-type peptidyl-prolyl cis-trans isomerase [K09578; EC 5.2.1.8]
* COCSUDRAFT_68114: RNA-binding domain-containing protein [K14398]
* COCSUDRAFT_29908: ARM repeat-containing protein [K15436]
* COCSUDRAFT_23618: DUF906-domain-containing protein [K04498; EC 2.3.1.48]
* COCSUDRAFT_33651: hypothetical protein [K06062; EC 2.3.1.48]
* COCSUDRAFT_47235: hypothetical protein [K15180]
* COCSUDRAFT_40900: hypothetical protein [K15181]
* COCSUDRAFT_33287: transcription elongation factor SPT4 [K15171]
* COCSUDRAFT_56915: transcription elongation factor Spt5 [K15172]
* COCSUDRAFT_66704: hypothetical protein [K14290]
* COCSUDRAFT_21937: ran-like small GTPase [K07936]
* COCSUDRAFT_61450: tumor susceptibility protein [K12183]
* COCSUDRAFT_9606: hypothetical protein [K12195]
* COCSUDRAFT_52363: Snf7-domain-containing protein [K12194]
* COCSUDRAFT_29959: BRO1-domain-containing protein [K12200]
* COCSUDRAFT_45782: AAA-ATPase of VPS4/SKD1 family [K12196]

Name of this pathway: Viral life cycle - HIV-1 - Coccomyxa subellipsoidea
KEGG pathway csl03250
Class: Genetic Information Processing > Information processing in viruses
